A KEGG organism pathway
Organism: Comamonas thiooxydans (Prokaryotes > Bacteria > Betaproteobacteria > Comamonas)
Derived from the reference map by orthology, which does not show that the pathway is active here.

## Reactions
* trans-Cinnamate => cis-3-(3-Carboxyethenyl)-3,5-cyclohexadiene-1,2-diol. trans-Cinnamate + Oxygen + NADH + H+ <=> cis-3-(3-Carboxyethenyl)-3,5-cyclohexadiene-1,2-diol + NAD+ (R06783, EC 1.14.12.19). Catalysed by 3-phenylpropionate/trans-cinnamate dioxygenase ferredoxin component: CtCNB1_2889.
* trans-3-Hydroxycinnamate => trans-2,3-Dihydroxycinnamate. trans-3-Hydroxycinnamate + Oxygen + NADH + H+ <=> trans-2,3-Dihydroxycinnamate + H2O + NAD+ (R06787, EC 1.14.13.127). Catalysed by 3-(3-hydroxy-phenyl)propionate hydroxylase: CtCNB1_2361, CtCNB1_4501.
* 2-(1,2-Epoxy-1,2-dihydrophenyl)acetyl-CoA <=> 2-Oxepin-2(3H)-ylideneacetyl-CoA (R09837, EC 5.3.3.18). Catalysed by 2-(1,2-epoxy-1,2-dihydrophenyl)acetyl-CoA isomerase: CtCNB1_1708.
* 3-Oxo-5,6-dehydrosuberyl-CoA => 5-Carboxy-2-pentenoyl-CoA. 3-Oxo-5,6-dehydrosuberyl-CoA + CoA <=> 5-Carboxy-2-pentenoyl-CoA + Acetyl-CoA (R09839, EC 2.3.1.223). Catalysed by 2-(1,2-epoxy-1,2-dihydrophenyl)acetyl-CoA isomerase: CtCNB1_1708.
* 5-Carboxy-2-pentenoyl-CoA => (3S)-3-Hydroxyadipyl-CoA. 5-Carboxy-2-pentenoyl-CoA + H2O <=> (3S)-3-Hydroxyadipyl-CoA (R06942, EC 4.2.1.17). Catalysed by enoyl-CoA hydratase: CtCNB1_1329, CtCNB1_4056.
* (3S)-3-Hydroxyadipyl-CoA => 3-Oxoadipyl-CoA. (3S)-3-Hydroxyadipyl-CoA + NAD+ <=> 3-Oxoadipyl-CoA + NADH + H+ (R06941, EC 1.1.1.157). Catalysed by 3-hydroxybutyryl-CoA dehydrogenase: CtCNB1_3916, CtCNB1_4308.
* 3-(3-Hydroxyphenyl)propanoic acid => 3-(2,3-Dihydroxyphenyl)propanoate. 3-(3-Hydroxyphenyl)propanoic acid + Oxygen + NADH + H+ <=> 3-(2,3-Dihydroxyphenyl)propanoate + H2O + NAD+ (R06786, EC 1.14.13.127). Catalysed by 3-(3-hydroxy-phenyl)propionate hydroxylase: CtCNB1_2361, CtCNB1_4501.
* Phenylpropanoate => cis-3-(Carboxy-ethyl)-3,5-cyclo-hexadiene-1,2-diol. Phenylpropanoate + Oxygen + NADH + H+ <=> cis-3-(Carboxy-ethyl)-3,5-cyclo-hexadiene-1,2-diol + NAD+ (R06782, EC 1.14.12.19). Catalysed by 3-phenylpropionate/trans-cinnamate dioxygenase ferredoxin component: CtCNB1_2889.
* Phenylpyruvate <=> L-Phenylalanine. L-Phenylalanine + 2-Oxoglutarate <=> Phenylpyruvate + L-Glutamate (R00694, EC 2.6.1.57, 2.6.1.9). Catalysed by histidinol-phosphate aminotransferase: CtCNB1_0172, CtCNB1_0717, CtCNB1_1851; aromatic-amino-acid transaminase: CtCNB1_2736.
* D-Phenylalanine => Phenylpyruvate. D-Phenylalanine + H2O + Quinone <=> Phenylpyruvate + Ammonia + Hydroquinone (R01374, EC 1.4.5.1). Catalysed by D-amino-acid dehydrogenase: CtCNB1_0060, CtCNB1_0077, CtCNB1_0952.
* Phenylpyruvate => 2-Hydroxyphenylacetate. Phenylpyruvate + Oxygen <=> 2-Hydroxyphenylacetate + CO2 (R01372, EC 1.13.11.27). Catalysed by 4-hydroxyphenylpyruvate dioxygenase: CtCNB1_3836, CtCNB1_4246.
* 2-Phenylacetamide => Phenylacetic acid. 2-Phenylacetamide + H2O <=> Phenylacetic acid + Ammonia (R02540, EC 3.5.1.4). Catalysed by amidase: CtCNB1_1284, CtCNB1_1285.
* L-Phenylalanine => 2-Phenylacetamide. L-Phenylalanine + Oxygen <=> 2-Phenylacetamide + CO2 (R00698, EC 1.11.1.21). Catalysed by catalase-peroxidase: CtCNB1_2183.
* Phenethylamine <=> Phenylacetaldehyde. Phenethylamine + Oxygen + H2O <=> Phenylacetaldehyde + Ammonia + Hydrogen peroxide (R02613, EC 1.4.3.4). Catalysed by monoamine oxidase: CtCNB1_4355.
* L-Phenylalanine => L-Tyrosine. Tetrahydrobiopterin + L-Phenylalanine + Oxygen <=> Dihydrobiopterin + L-Tyrosine + H2O (R01795, EC 1.14.16.1). Catalysed by phenylalanine-4-hydroxylase: CtCNB1_4248.

The pathway described above: Phenylalanine metabolism - Comamonas thiooxydans
KEGG pathway ctt00360
Class: Metabolism > Amino acid metabolism
